# Protein modification > targeting peptide maturation > endomembrane system > site-2 protease (S2P)

Organism: Avicennia marina
Source: MapMan bin assignment (PLAZA 5.0)

Genes assigned to this bin (1):
- MSTRG.24877

Identifier: 18.11.1.3
Parent bin: Protein modification > targeting peptide maturation > endomembrane system
